A KEGG organism pathway
Organism: Borrelia miyamotoi CT14D4 (Prokaryotes > Bacteria > Spirochaetota > Borrelia)
The steps and any description are KEGG's general ones. This genome's genes are matched to them by orthology.

## Reactions
  Acetyl-CoA <=> Acetoacetyl-CoA. 2 Acetyl-CoA <=> CoA + Acetoacetyl-CoA (R00238, EC 2.3.1.9). Catalysed by acetyl-CoA C-acetyltransferase: RJ61_00525.
  Acetyl-CoA + Acetoacetyl-CoA => (S)-3-Hydroxy-3-methylglutaryl-CoA. (S)-3-Hydroxy-3-methylglutaryl-CoA + CoA <=> Acetyl-CoA + H2O + Acetoacetyl-CoA (R01978, EC 2.3.3.10). Catalysed by hydroxymethylglutaryl-CoA synthase: RJ61_03350.

This pathway is Valine, leucine and isoleucine degradation - Borrelia miyamotoi CT14D4.
KEGG pathway bmiy00280
Class: Metabolism > Amino acid metabolism
